Organism: Leptotrichia hofstadii. Proteins placed by automatic annotation (unreviewed entries).

Sub-pathway: prephenate from chorismate
Step 1 of 1: chorismate mutase (EC 5.4.99.5); prephenate dehydratase (EC 4.2.1.51). Genes: JCM16775_0871 (A0A510JK04)
  chorismate = prephenate [RHEA:13897]
  prephenate + H(+) = 3-phenylpyruvate + CO2 + H2O [RHEA:21648]

Pathway: prephenate biosynthesis (metabolic intermediate biosynthesis) in Leptotrichia hofstadii.
